T cell receptor signaling pathway - Aotus nancymaae (Ma's night monkey)
KEGG pathway anan04660
Organism: Aotus nancymaae (Ma's night monkey) (Eukaryotes > Animals > Mammals > Primates)
Projected from a reference pathway through KEGG orthologs, so not all of it need apply to this organism.
Class: Organismal Systems > Immune system

Interactions and regulation (reference wiring, genes placed by orthology)
Key: -> activation, -| inhibition, => induced expression, =| repressed expression, --- binding, -+- dissociation, ..> indirect effect, -/- lost interaction, ... state change.
PTPRC -> LCK; FYN (dephosphorylation)
FYN -> LCK (phosphorylation)
CD4/CD8A/CD8B --- LCK
105729557 [CD3E] --- FYN (phosphorylation)
CBLB -| LCK; FYN (ubiquitination)
DLG1 --- MAPK11 group (MAPK11, MAPK12, MAPK13, MAPK14)
MAPK11 group -> NFATC2/NFATC1/NFATC3 (indirect effect)
NFATC2/NFATC1/NFATC3 => IL2; IL4; IL5; IL10; IFNG; CSF2; TNF; CDK4/105713363 [CDK4]
NCK1 --- LCP2
NCK1 -> PAK1 group (PAK1, PAK2, PAK3, PAK5, PAK6) (phosphorylation)
GRB2 --- LAT
GRB2 -> SOS1/SOS2
LAT --- GRAP2
GRAP2 --- LCP2
SOS1/SOS2 -> RASGRP1
RASGRP1 -> HRAS group (HRAS, KRAS, NRAS, 105730743 [NRAS])
HRAS group ..> FOS/JUN
HRAS group -> RAF1
RAF1 -> MAP2K1/MAP2K2 (phosphorylation)
MAP2K1/MAP2K2 -> MAPK3/MAPK1 (phosphorylation)
MAPK3/MAPK1 -> FOS/JUN (phosphorylation)
FOS/JUN => IL2; IL4; IL5; IL10; IFNG; CSF2; TNF; CDK4/105713363 [CDK4]
ITK/TEC --- LCP2
ITK/TEC -> VAV1/VAV2/VAV3; PLCG1 (phosphorylation)
VAV1/VAV2/VAV3 --- LCP2
VAV1/VAV2/VAV3 -> CDC42 group (CDC42, RHOA, 105706998 [CDC42], 105710938 [CDC42], 105716793 [RHOA])
PLCG1 --- LCP2; LAT
PLCG1 is linked to PRKCQ and RASGRP1 via Diacylglycerol
PLCG1 -> D-myo-Inositol 1,4,5-trisphosphate
PRKCQ -> MAP3K7
PRKCQ -> CARD11 (phosphorylation)
MAP3K7 -> IKBKB (phosphorylation)
IKBKB phosphorylates NFKBIB/NFKBIA/NFKBIE
NFKBIB/NFKBIA/NFKBIE -+- NFKB1/RELA
NFKB1/RELA => IL2; IL4; IL5; IL10; IFNG; CSF2; TNF; CDK4/105713363 [CDK4]
Calcium cation -> PPP3CC group (PPP3CC, PPP3CA, PPP3CB, PPP3R2, PPP3R1)
PPP3CC group -> NFATC2/NFATC1/NFATC3 (dephosphorylation)
PTPN6/PTPN11 --- PDCD1; CTLA4
PTPN6/PTPN11 -| CD247; PIK3CB group (PIK3CB, PIK3CA, PIK3CD, PIK3R3, PIK3R2, PIK3R1) (dephosphorylation)
CD247 --- FYN (phosphorylation)
PDCD1 -> PPP2CA group (PPP2CA, PPP2CB, PPP2R1A, PPP2R1B, PPP2R2C, PPP2R2A, PPP2R2B, PPP2R2D, PPP2R3A, PPP2R3C, PPP2R3B, PPP2R5D, PPP2R5A, PPP2R5B, PPP2R5E, PPP2R5C, 105733584 [PPP2C], 110567995 [PPP2C], 105710763 [PPP2R3], 135269244 [PPP2R5], 135273394 [PPP2R5], 135273403 [PPP2R5], 135273425 [PPP2R5], 135274218 [PPP2R5])
PPP2CA group -| AKT3/AKT2/AKT1 (dephosphorylation)
AKT3/AKT2/AKT1 -| GSK3B (phosphorylation)
AKT3/AKT2/AKT1 -> MAP3K8 (phosphorylation)
MAP3K8 -> MAP3K14 (phosphorylation)
MAP3K14 -> the complex of IKBKB + IKBKG + CHUK (phosphorylation)
GSK3B -| NFATC2/NFATC1/NFATC3 (phosphorylation)
PIK3CB group is linked to AKT3/AKT2/AKT1 via Phosphatidylinositol-3,4,5-trisphosphate
PIK3CB group is linked to PDPK1 (relation type not given)
PDPK1 -> AKT3/AKT2/AKT1 (phosphorylation)
BCL10 --- MAP3K7
the complex of MALT1 + BCL10 + CARD11 -> IKBKG (ubiquitination)
MAP2K7 -> MAP3K7; MAPK10/MAPK8/MAPK9 (phosphorylation)
MAPK10/MAPK8/MAPK9 -> FOS/JUN (phosphorylation)
ICOS -> CD40LG; PIK3CB group
CD28 -> GRB2; PIK3CB group

Genes
PIK3CB (105716473): phosphatidylinositol 4,5-bisphosphate 3-kinase catalytic subunit beta isoform isoform X1 [K00922; EC 2.7.1.153]
PIK3CA (105730820): phosphatidylinositol 4,5-bisphosphate 3-kinase catalytic subunit alpha isoform isoform X1 [K00922; EC 2.7.1.153]
PIK3CD (105731758): phosphatidylinositol 4,5-bisphosphate 3-kinase catalytic subunit delta isoform isoform X1 [K00922; EC 2.7.1.153]
PLCG1 (105719128): 1-phosphatidylinositol 4,5-bisphosphate phosphodiesterase gamma-1 [K01116; EC 3.1.4.11]
105713363: cyclin-dependent kinase 4 [K02089; EC 2.7.11.22]
CDK4 (105729110): cyclin-dependent kinase 4 [K02089; EC 2.7.11.22]
NFKB1 (105706284): nuclear factor NF-kappa-B p105 subunit [K02580]
NFKBIB (105705960): NF-kappa-B inhibitor beta [K02581]
PIK3R3 (105705018): phosphatidylinositol 3-kinase regulatory subunit gamma isoform X1 [K02649]
PIK3R2 (105711016): phosphatidylinositol 3-kinase regulatory subunit beta isoform X1 [K02649]
PIK3R1 (105723946): phosphatidylinositol 3-kinase regulatory subunit alpha isoform X1 [K02649]
HRAS (105719851): (RefSeq) GTPase HRas [K02833]
GSK3B (105725013): glycogen synthase kinase 3 beta [K03083; EC 2.7.11.26]
SOS1 (105716110): son of sevenless [K03099]
SOS2 (105719931): son of sevenless [K03099]
TNF (105706401): tumor necrosis factor superfamily, member 2 [K03156]
CD40LG (105730852): tumor necrosis factor ligand superfamily member 5 [K03161]
PPP2R1A (105723942): serine/threonine-protein phosphatase 2A regulatory subunit A [K03456]
PPP2R1B (105729621): serine/threonine-protein phosphatase 2A regulatory subunit A [K03456]
PPP3CC (105705353): serine/threonine-protein phosphatase 2B catalytic subunit [K04348; EC 3.1.3.16]
PPP3CA (105706267): serine/threonine-protein phosphatase 2B catalytic subunit [K04348; EC 3.1.3.16]
PPP3CB (105722614): serine/threonine-protein phosphatase 2B catalytic subunit [K04348; EC 3.1.3.16]
RASGRP1 (105725805): RAS guanyl-releasing protein 1 [K04350]
PPP2R2C (105705203): serine/threonine-protein phosphatase 2A regulatory subunit B [K04354]
PPP2R2A (105705398): serine/threonine-protein phosphatase 2A regulatory subunit B [K04354]
PPP2R2B (105720286): serine/threonine-protein phosphatase 2A regulatory subunit B [K04354]
PPP2R2D (105732895): serine/threonine-protein phosphatase 2A regulatory subunit B [K04354]
GRB2 (105718128): (RefSeq) growth factor receptor-bound protein 2 [K04364]
RAF1 (105730825): RAF proto-oncogene serine/threonine-protein kinase [K04366; EC 2.7.11.1]
MAP2K1 (105718717): mitogen-activated protein kinase kinase 1 [K04368; EC 2.7.12.2]
MAP2K2 (105706136): mitogen-activated protein kinase kinase 2 [K04369; EC 2.7.12.2]
MAPK3 (105725499): mitogen-activated protein kinase 1/3 [K04371; EC 2.7.11.24]
MAPK1 (105726903): mitogen-activated protein kinase 1/3 [K04371; EC 2.7.11.24]
FOS (105707245): (RefSeq) protein c-Fos [K04379]
PPP2CA (105715699): (RefSeq) serine/threonine-protein phosphatase 2A catalytic subunit alpha isoform isoform X1 [K04382; EC 3.1.3.16]
PPP2CB (105728422): (RefSeq) serine/threonine-protein phosphatase 2A catalytic subunit beta isoform [K04382; EC 3.1.3.16]
105733584: serine/threonine-protein phosphatase 2A catalytic subunit alpha isoform-like [K04382; EC 3.1.3.16]
110567995: serine/threonine-protein phosphatase 2A catalytic subunit beta isoform-like [K04382; EC 3.1.3.16]
105706998: cell division control protein 42 homolog [K04393]
CDC42 (105708566): (RefSeq) cell division control protein 42 homolog isoform X2 [K04393]
105710938: cell division control protein 42 homolog [K04393]
PAK1 (105728987): (RefSeq) serine/threonine-protein kinase PAK 1 [K04409; EC 2.7.11.1]
PAK2 (105705231): p21-activated kinase 2 [K04410; EC 2.7.11.1]
MAP3K8 (105712561): mitogen-activated protein kinase kinase kinase 8 [K04415; EC 2.7.11.25]
MAP3K7 (105711483): mitogen-activated protein kinase kinase kinase 7 [K04427; EC 2.7.11.25]
MAP2K7 (105706127): mitogen-activated protein kinase kinase 7 [K04431; EC 2.7.12.2]
MAPK10 (105707006): mitogen-activated protein kinase 10 isoform X1 [K04440; EC 2.7.11.24]
MAPK8 (105709180): mitogen-activated protein kinase 8 isoform X1 [K04440; EC 2.7.11.24]
MAPK9 (105716715): mitogen-activated protein kinase 9 isoform X1 [K04440; EC 2.7.11.24]
MAPK11 (105704856): mitogen-activated protein kinase 11 [K04441; EC 2.7.11.24]
MAPK12 (105704869): mitogen-activated protein kinase 12 [K04441; EC 2.7.11.24]
MAPK13 (105723486): mitogen-activated protein kinase 13 isoform X1 [K04441; EC 2.7.11.24]
MAPK14 (105723513): mitogen-activated protein kinase 14 isoform X1 [K04441; EC 2.7.11.24]
NFATC1 (105731635): nuclear factor of activated T-cells, cytoplasmic 1 [K04446]
JUN (105710356): transcription factor AP-1 [K04448]
AKT3 (105711102): RAC serine/threonine-protein kinase [K04456; EC 2.7.11.1]
AKT2 (105723415): RAC serine/threonine-protein kinase [K04456; EC 2.7.11.1]
AKT1 (105730139): RAC serine/threonine-protein kinase [K04456; EC 2.7.11.1]
MAP3K14 (105711191): mitogen-activated protein kinase kinase kinase 14 [K04466; EC 2.7.11.25]
CHUK (105708229): inhibitor of nuclear factor kappa-B kinase subunit alpha [K04467; EC 2.7.11.10]
105716793: transforming protein RhoA [K04513]
RHOA (105727691): (RefSeq) transforming protein RhoA [K04513]
IFNG (105712036): interferon gamma [K04687]
NFKBIA (105728554): (RefSeq) NF-kappa-B inhibitor alpha [K04734]
RELA (105724416): transcription factor p65 [K04735]
CSF2 (105716207): granulocyte-macrophage colony-stimulating factor [K05427]
IL5 (105711969): interleukin 5 [K05428]
IL2 (105731298): interleukin 2 [K05429]
IL4 (105711654): interleukin 4 [K05430]
IL10 (105722001): interleukin 10 [K05443]
PTPN6 (105731158): tyrosine-protein phosphatase non-receptor type 6 [K05697; EC 3.1.3.48]
FYN (105707453): (RefSeq) tyrosine-protein kinase Fyn isoform X1 [K05703; EC 2.7.10.2]
VAV1 (105705814): guanine nucleotide exchange factor VAV [K05730]
VAV2 (105712187): guanine nucleotide exchange factor VAV [K05730]
VAV3 (105726779): guanine nucleotide exchange factor VAV [K05730]
PAK3 (105716881): p21-activated kinase 3 [K05733; EC 2.7.11.1]
PAK6 (105724147): p21-activated kinase 6 [K05735; EC 2.7.11.1]
PAK5 (105719373): p21-activated kinase 5 [K05736; EC 2.7.11.1]
LCK (105709116): lymphocyte cell-specific protein tyrosine kinase [K05856; EC 2.7.10.2]
NFKBIE (105714686): NF-kappa-B inhibitor epsilon [K05872]
PPP3R2 (105727320): serine/threonine-protein phosphatase 2B regulatory subunit [K06268]
PPP3R1 (105733274): serine/threonine-protein phosphatase 2B regulatory subunit [K06268]
PDPK1 (105709815): (RefSeq) 3-phosphoinositide-dependent protein kinase 1 isoform X1 [K06276; EC 2.7.11.1]
105729556: T-cell surface glycoprotein CD3 delta chain [K06450]
105729557: T-cell surface glycoprotein CD3 epsilon chain [K06451]
105729555: T-cell surface glycoprotein CD3 gamma chain [K06452]
CD247 (105711635): CD3Z antigen, zeta polypeptide [K06453]
CD4 (105731187): T-cell surface glycoprotein CD4 [K06454]
CD8A (105731262): T-cell surface glycoprotein CD8 alpha chain [K06458]
CD8B (105731260): T-cell surface glycoprotein CD8 beta chain [K06459]
CD28 (105712901): CD28 antigen [K06470]
PTPRC (105722214): receptor-type tyrosine-protein phosphatase C [K06478; EC 3.1.3.48]
CTLA4 (105712919): cytotoxic T-lymphocyte-associated protein 4 [K06538]
ICOS (105712914): inducible T-cell co-stimulator [K06713]
PDCD1 (105705514): programmed cell death protein 1 [K06744]
IKBKB (105733545): inhibitor of nuclear factor kappa-B kinase subunit beta [K07209; EC 2.7.11.10]
IKBKG (105727270): inhibitor of nuclear factor kappa-B kinase subunit gamma [K07210]
PTPN11 (105728592): tyrosine-protein phosphatase non-receptor type 11 [K07293; EC 3.1.3.48]
LCP2 (105723223): lymphocyte cytosolic protein 2 [K07361]
LAT (105725422): linker for activation of T cells family member 1 [K07362]
ITK (105719509): IL2-inducible T-cell kinase [K07363; EC 2.7.10.2]
TEC (105709297): tyrosine-protein kinase Tec [K07364; EC 2.7.10.2]
NCK1 (105716491): NCK adaptor protein 1 [K07365]
GRAP2 (105721813): GRB2-related adaptor protein 2 [K07366]
CARD11 (105719501): caspase recruitment domain-containing protein 11 [K07367]
BCL10 (105710321): B-cell CLL/lymphoma 10 [K07368]
MALT1 (105712939): mucosa-associated lymphoid tissue lymphoma translocation protein 1 [K07369; EC 3.4.22.-]
KRAS (105720562): (RefSeq) GTPase KRas isoform X1 [K07827]
NRAS (105727008): (RefSeq) GTPase NRas isoform X1 [K07828]
105730743: GTPase HRas-like [K07828]
TCRBV (105713675): T-cell receptor beta chain V region [K10785]
105713691: T-cell receptor beta chain V region [K10785]
105710763: serine/threonine-protein phosphatase 2A regulatory subunit B'' [K11583]
PPP2R3A (105716497): serine/threonine-protein phosphatase 2A regulatory subunit B'' [K11583]
PPP2R3C (105728514): serine/threonine-protein phosphatase 2A regulatory subunit B'' [K11583]
PPP2R3B (135272549): serine/threonine-protein phosphatase 2A regulatory subunit B'' [K11583]
PPP2R5D (105714644): serine/threonine-protein phosphatase 2A regulatory subunit B' [K11584]
PPP2R5A (105722233): serine/threonine-protein phosphatase 2A regulatory subunit B' [K11584]
PPP2R5B (105724451): serine/threonine-protein phosphatase 2A regulatory subunit B' [K11584]
PPP2R5E (105725193): serine/threonine-protein phosphatase 2A regulatory subunit B' [K11584]
PPP2R5C (105730180): serine/threonine-protein phosphatase 2A regulatory subunit B' [K11584]
135269244: serine/threonine-protein phosphatase 2A regulatory subunit B' [K11584]
135273394: serine/threonine-protein phosphatase 2A regulatory subunit B' [K11584]
135273403: serine/threonine-protein phosphatase 2A regulatory subunit B' [K11584]
135273425: serine/threonine-protein phosphatase 2A regulatory subunit B' [K11584]
135274218: serine/threonine-protein phosphatase 2A regulatory subunit B' [K11584]
DLG1 (105705235): disks large protein 1 [K12076]
NFATC2 (105727522): nuclear factor of activated T-cells, cytoplasmic 2 [K17332]
NFATC3 (105706783): nuclear factor of activated T-cells, cytoplasmic 3 [K17333]
PRKCQ (105710900): protein kinase C theta type [K18052; EC 2.7.11.13]
CBLB (105733959): (RefSeq) E3 ubiquitin-protein ligase CBL-B isoform X1 [K22517; EC 2.3.2.27]
